# Glyoxylate and dicarboxylate metabolism - Aerococcus sanguinicola
KEGG pathway asan00630
Organism: Aerococcus sanguinicola (Prokaryotes > Bacteria > Bacilli > Aerococcus)
Projected from a reference pathway through KEGG orthologs, so not all of it need apply to this organism.
Class: Metabolism > Carbohydrate metabolism

Reactions
- (R)-3-Hydroxybutanoyl-CoA => Crotonoyl-CoA. (R)-3-Hydroxybutanoyl-CoA <=> Crotonoyl-CoA + H2O (R03027, EC 4.2.1.55). Catalysed by 3-hydroxybutyryl-CoA dehydratase: AWM72_06865.
- Glycine => L-Serine. 5,10-Methylenetetrahydrofolate + Glycine + H2O <=> Tetrahydrofolate + L-Serine (R00945, EC 2.1.2.1). Catalysed by glycine hydroxymethyltransferase: glyA (AWM72_04010).
- Glycine => Ammonia. Glycine + Tetrahydrofolate + NAD+ <=> 5,10-Methylenetetrahydrofolate + Ammonia + CO2 + NADH + H+ (R01221, EC 1.4.1.27). Catalysed by glycine cleavage system P protein (glycine dehydrogenase) subunit 1: AWM72_02840; glycine cleavage system P protein (glycine dehydrogenase) subunit 2: AWM72_02845; dihydrolipoyl dehydrogenase: AWM72_02105; glycine cleavage system T protein (aminomethyltransferase): AWM72_02830; glycine cleavage system H protein: AWM72_02835.
- L-Glutamate => L-Glutamine. ATP + L-Glutamate + Ammonia <=> ADP + Orthophosphate + L-Glutamine (R00253, EC 6.3.1.2). Catalysed by glutamine synthetase: AWM72_02790, AWM72_02800.
- D-Glycerate => 2-Phospho-D-glycerate. D-Glycerate + ATP <=> 2-Phospho-D-glycerate + ADP (R08572, EC 2.7.1.165). Catalysed by glycerate 2-kinase: AWM72_05035.
- 4-Hydroxy-2-oxoglutarate <=> Pyruvate + Glyoxylate (R00470, EC 4.1.3.42). Catalysed by 2-dehydro-3-deoxyphosphogluconate aldolase / (4S)-4-hydroxy-2-oxoglutarate aldolase: AWM72_02220.

Modules complete in this genome
- Glycine cleavage system (M00621)
